Pathway: Biosynthesis of various plant secondary metabolites - Aerococcus urinaeequi
KEGG pathway aui00999
Organism: Aerococcus urinaeequi (Prokaryotes > Bacteria > Bacilli > Aerococcus)
The steps and any description are KEGG's general ones. This genome's genes are matched to them by orthology.
Class: Metabolism > Biosynthesis of other secondary metabolites

Reactions:
  L-Methionine => S-Adenosyl-L-methionine. Orthophosphate + Diphosphate + S-Adenosyl-L-methionine <=> ATP + L-Methionine + H2O (R00177, EC 2.5.1.6). Catalysed by S-adenosylmethionine synthetase: APT62_08880.
  cis-beta-D-Glucosyl-2-hydroxycinnamate => cis-2-Hydroxycinnamate. cis-beta-D-Glucosyl-2-hydroxycinnamate + H2O <=> cis-2-Hydroxycinnamate + D-Glucose (R04998, EC 3.2.1.21). Catalysed by beta-glucosidase: APT62_02015.
